# Secondary metabolism > phenolics > p-coumaroyl-CoA biosynthesis

Organism: Schrenkiella parvula
Source: MapMan bin assignment (PLAZA 5.0)

Secondary metabolism > phenolics > p-coumaroyl-CoA biosynthesis > phenylalanine ammonia lyase activity (8):
- Sp1g13980
- Sp1g40940
- Sp3g08610
- Sp4g19350
- Sp4g26210
- Sp5g03240
- Sp5g09080
- Sp5g35380

Secondary metabolism > phenolics > p-coumaroyl-CoA biosynthesis > cinnamate 4-hydroxylase (C4H) (2):
- Sp4g13030
- Sp4g13040

Secondary metabolism > phenolics > p-coumaroyl-CoA biosynthesis > p-coumarate:CoA ligase (4CL) (5):
- Sp1g38320
- Sp3g19230
- Sp3g19240
- Sp3g19250
- Sp5g19590

Identifier: 9.2.1
Parent bin: Secondary metabolism > phenolics
Child terms with annotated genes: Secondary metabolism > phenolics > p-coumaroyl-CoA biosynthesis > phenylalanine ammonia lyase activity (8); Secondary metabolism > phenolics > p-coumaroyl-CoA biosynthesis > cinnamate 4-hydroxylase (C4H) (2); Secondary metabolism > phenolics > p-coumaroyl-CoA biosynthesis > p-coumarate:CoA ligase (4CL) (5)
